Organism: Gossypium raimondii
Source: PlantGSEA

Genes (4):
Gorai.005G268200, Gorai.007G308900, Gorai.009G422900, Gorai.011G074700

Set: MIRBASE_MIR8731
Predicted targets of miR8731
